Organism: Ureibacillus endophyticus. Proteins placed by automatic annotation (unreviewed entries).

Sub-pathway: biotin from 7,8-diaminononanoate
Step 2 of 2: biotin synthase (EC 2.8.1.6). Genes: bioB (D8M03_05370, A0A494Z8T9)
  (4R,5S)-dethiobiotin + (sulfur carrier)-SH + 2 reduced [2Fe-2S]-[ferredoxin] + 2 S-adenosyl-L-methionine = (sulfur carrier)-H + biotin + 2 5'-deoxyadenosine + 2 L-methionine + 2 oxidized [2Fe-2S]-[ferredoxin] [RHEA:22060]

Pathway: biotin biosynthesis (cofactor biosynthesis) in Ureibacillus endophyticus.
